L-homocysteine biosynthesis in Armadillidium nasatum

Class: Amino-acid biosynthesis. Proteins placed by automatic annotation (unreviewed entries).

Sub-pathway: L-homocysteine from S-adenosyl-L-homocysteine
Step 1 of 1: adenosylhomocysteinase (EC 3.13.2.1). Genes: ahcy-a (Anas_09287, A0A5N5SHD7)
  S-adenosyl-L-homocysteine + H2O = L-homocysteine + adenosine [RHEA:21708]
